Guanine degradation in Carlito syrichta

Class: Purine metabolism. Proteins placed by automatic annotation (unreviewed entries).

Sub-pathway: xanthine from guanine
Step 1 of 1: guanine deaminase (EC 3.5.4.3). Genes: GDA (A0A1U7UQG2)
  guanine + H2O + H(+) = xanthine + NH4(+) [RHEA:14665]
